Biotin metabolism - Thermosediminibacter oceani
KEGG pathway toc00780
Organism: Thermosediminibacter oceani (Prokaryotes > Bacteria > Clostridia > Thermosediminibacter)
Genes are placed on KEGG's reference pathway by orthology. The organism may not use every step.
Class: Metabolism > Metabolism of cofactors and vitamins

Biotin (vitamin H or vitamin B7) is the essential cofactor of biotin-dependent carboxylases, such as pyruvate carboxylase and acetyl-CoA carboxylase. Mammals cannot synthesize biotin, while in bacteria, fungi, and plants it is synthesized from pimelate thioester through different pathways. In E. coli and many organisms, pimelate thioester is derived from malonyl-ACP. The pathway starts with the methylation to malonyl-ACP methyl ester, followed by the fatty acid chain elongation cycle to form pimeloyl-ACP methyl ester, which is then demethylated to form pimeloyl-ACP. Pimeloyl-ACP is converted to biotin through the final four steps in the biotin bicyclic ring assembly, which are conserved among biotin-producing organisms. In B. subtilis, biotin is derived from pimeloyl-ACP formed by oxidative cleavage of long-chain acyl-ACPs. Some bacteria synthesize biotin from pimeloyl-CoA derived from pimelate. Biotin is covalently attached to biotin-dependent carboxylase by biotin protein ligase, also known as holocarboxylase synthase in mammals, to form an active holocarboxylase. After degradation of the biotinylated carboxylase into biocytin, it is further degraded by biotinidase to release free biotin, which is recycled in holocarboxylase synthesis. Biotin is catabolized by beta-oxidation of the valeric acid side chain or oxidation of sulfur in the heterocyclic ring.

Pimeloyl-ACP biosynthesis, BioC-BioH pathway, malonyl-ACP => pimeloyl-ACP (module M00572, partly present):
1) Malonyl-[acyl-carrier protein] => Malonyl-[acp] methyl ester. Reaction R09543. No gene is listed for this step.
2) Malonyl-[acp] methyl ester => 3-Ketoglutaryl-[acp] methyl ester. Malonyl-[acp] methyl ester + Malonyl-[acyl-carrier protein] <=> 3-Ketoglutaryl-[acp] methyl ester + CO2 + Acyl-carrier protein (R10115, EC 2.3.1.179). Catalysed by 3-oxoacyl-[acyl-carrier-protein] synthase II: Toce_1059.
3) 3-Ketoglutaryl-[acp] methyl ester => 3-Hydroxyglutaryl-[acp] methyl ester. 3-Ketoglutaryl-[acp] methyl ester + NADPH + H+ <=> 3-Hydroxyglutaryl-[acp] methyl ester + NADP+ (R10116, EC 1.1.1.100). Catalysed by 3-oxoacyl-[acyl-carrier protein] reductase: Toce_1057.
4) 3-Hydroxyglutaryl-[acp] methyl ester => Enoylglutaryl-[acp] methyl ester. 3-Hydroxyglutaryl-[acp] methyl ester <=> Enoylglutaryl-[acp] methyl ester + H2O (R10117, EC 4.2.1.59). Catalysed by 3-hydroxyacyl-[acyl-carrier-protein] dehydratase: Toce_2008.
5) Enoylglutaryl-[acp] methyl ester => Glutaryl-[acp] methyl ester. Reaction R10118. No gene is listed for this step.
6) Glutaryl-[acp] methyl ester => 3-Ketopimeloyl-[acp] methyl ester. Glutaryl-[acp] methyl ester + Malonyl-[acyl-carrier protein] <=> 3-Ketopimeloyl-[acp] methyl ester + CO2 + Acyl-carrier protein (R10119, EC 2.3.1.179). Catalysed by 3-oxoacyl-[acyl-carrier-protein] synthase II: Toce_1059.
7) 3-Ketopimeloyl-[acp] methyl ester => 3-Hydroxypimeloyl-[acp] methyl ester. 3-Ketopimeloyl-[acp] methyl ester + NADPH + H+ <=> 3-Hydroxypimeloyl-[acp] methyl ester + NADP+ (R10120, EC 1.1.1.100). Catalysed by 3-oxoacyl-[acyl-carrier protein] reductase: Toce_1057.
8) 3-Hydroxypimeloyl-[acp] methyl ester => Enoylpimeloyl-[acp] methyl ester. 3-Hydroxypimeloyl-[acp] methyl ester <=> Enoylpimeloyl-[acp] methyl ester + H2O (R10121, EC 4.2.1.59). Catalysed by 3-hydroxyacyl-[acyl-carrier-protein] dehydratase: Toce_2008.
9) Enoylpimeloyl-[acp] methyl ester => Pimeloyl-[acyl-carrier protein] methyl ester. Reaction R10122. No gene is listed for this step.
10) Pimeloyl-[acyl-carrier protein] methyl ester => Pimeloyl-[acyl-carrier protein]. Reaction R09725. No gene is listed for this step.

Further reactions:
- Dethiobiotin => Biotin. Dethiobiotin + Sulfur donor + 2 S-Adenosyl-L-methionine + 2 e- + 2 H+ <=> Biotin + 2 L-Methionine + 2 5'-Deoxyadenosine (R01078, EC 2.8.1.6). Catalysed by biotin synthase: Toce_2272.
- Biotin => Biotinyl-5'-AMP. ATP + Biotin <=> Diphosphate + Biotinyl-5'-AMP (R01074, EC 6.3.4.15). Catalysed by BirA family transcriptional regulator, biotin operon repressor / biotin---[acetyl-CoA-carboxylase] ligase: Toce_0887.
- Biotinyl-5'-AMP => Holo-[carboxylase]. Biotinyl-5'-AMP + Apo-[carboxylase] <=> AMP + Holo-[carboxylase] (R05145, EC 6.3.4.15). Catalysed by BirA family transcriptional regulator, biotin operon repressor / biotin---[acetyl-CoA-carboxylase] ligase: Toce_0887.

Compounds on the reference map, across all species:
L-Lysine; Urea; Biotin; 7,8-Diaminononanoate; Pimeloyl-CoA; 8-Amino-7-oxononanoate; Malonyl-[acyl-carrier protein]; Biotinyl-CoA; Dethiobiotin; Pimelate; Biocytin; Biotinyl-5'-AMP; Holo-[carboxylase]; Malonyl-[acp] methyl ester; Pimeloyl-[acyl-carrier protein]; Pimeloyl-[acyl-carrier protein] methyl ester; 3-Ketoglutaryl-[acp] methyl ester; 3-Hydroxyglutaryl-[acp] methyl ester; Enoylglutaryl-[acp] methyl ester; Glutaryl-[acp] methyl ester; 3-Ketopimeloyl-[acp] methyl ester; 3-Hydroxypimeloyl-[acp] methyl ester; Enoylpimeloyl-[acp] methyl ester; Bisnorbiotin; Tetranorbiotin; Biotin sulfoxide; Biotin sulfone; Long-chain acyl-[acyl-carrier protein]; 8-Amino-7-(carboxyamino)nonanoate

Related pathways:
- Fatty acid biosynthesis; Lysine degradation
